Organism: Citrobacter arsenatis. Proteins placed by automatic annotation (unreviewed entries).

Sub-pathway: lipid IV(A) from (3R)-3-hydroxytetradecanoyl-[acyl-carrier-protein] and UDP-N-acetyl-alpha-D-glucosamine
Step 1 of 6: acyl-[acyl-carrier-protein]--UDP-N-acetylglucosamine O-acyltransferase (EC 2.3.1.129). Genes: lpxA (E1B03_05405, A0A4P6WIY7)
  a (3R)-hydroxyacyl-[ACP] + UDP-N-acetyl-alpha-D-glucosamine = a UDP-3-O-[(3R)-3-hydroxyacyl]-N-acetyl-alpha-D-glucosamine + holo-[ACP] [RHEA:67812]
Step 2 of 6: UDP-3-O-acyl-N-acetylglucosamine deacetylase (EC 3.5.1.108). Genes: lpxC (E1B03_05025, A0A4P6WJX1)
  a UDP-3-O-[(3R)-3-hydroxyacyl]-N-acetyl-alpha-D-glucosamine + H2O = a UDP-3-O-[(3R)-3-hydroxyacyl]-alpha-D-glucosamine + acetate [RHEA:67816]
Step 3 of 6: UDP-3-O-(3-hydroxymyristoyl)glucosamine N-acyltransferase (EC 2.3.1.191). Genes: lpxD (E1B03_05395, A0A4P6WGT8)
  a UDP-3-O-[(3R)-3-hydroxyacyl]-alpha-D-glucosamine + a (3R)-hydroxyacyl-[ACP] = a UDP-2-N,3-O-bis[(3R)-3-hydroxyacyl]-alpha-D-glucosamine + holo-[ACP] + H(+) [RHEA:53836]
  UDP-3-O-[(3R)-3-hydroxytetradecanoyl]-alpha-D-glucosamine + (3R)-hydroxytetradecanoyl-[ACP] = UDP-2-N,3-O-bis[(3R)-3-hydroxytetradecanoyl]-alpha-D-glucosamine + holo-[ACP] + H(+) [RHEA:17817]
Step 4 of 6: UDP-2,3-diacylglucosamine diphosphatase (EC 3.6.1.54). Genes: lpxH (E1B03_07395, A0A4P6WKS0)
  UDP-2-N,3-O-bis[(3R)-3-hydroxytetradecanoyl]-alpha-D-glucosamine + H2O = 2-N,3-O-bis[(3R)-3-hydroxytetradecanoyl]-alpha-D-glucosaminyl 1-phosphate + UMP + 2 H(+) [RHEA:25213]
Step 5 of 6: lipid-A-disaccharide synthase (EC 2.4.1.182). Genes: lpxB (E1B03_05410, A0A4P6WGP7)
  a lipid X + a UDP-2-N,3-O-bis[(3R)-3-hydroxyacyl]-alpha-D-glucosamine = a lipid A disaccharide + UDP + H(+) [RHEA:67828]
  2-N,3-O-bis[(3R)-3-hydroxytetradecanoyl]-alpha-D-glucosaminyl 1-phosphate + UDP-2-N,3-O-bis[(3R)-3-hydroxytetradecanoyl]-alpha-D-glucosamine = lipid A disaccharide (E. coli) + UDP + H(+) [RHEA:22668]
Step 6 of 6: tetraacyldisaccharide 4'-kinase (EC 2.7.1.130). Genes: lpxK (E1B03_09715, A0A4P6WHS1)
  a lipid A disaccharide + ATP = a lipid IVA + ADP + H(+) [RHEA:67840]

Pathway: lipid IV(A) biosynthesis (glycolipid biosynthesis) in Citrobacter arsenatis.
